One subsystem of EMBL GEMs Agrococcus casei LMG 22410, a genome-scale metabolic model of Agrococcus casei LMG 22410: 6 reactions and 4 genes.
The model file names no subsystems; reactions are grouped by the subsystem or pathway that their identifiers have in BiGG, VMH, KEGG or MetaCyc, so a group may be only a fragment of its pathway.

1. Acetyl CoA C acyltransferase  decanoyl CoA, EC 2.3.1.16
   Acetyl-CoA + Decanoyl CoA <=> 3-Oxododecanoyl-CoA + CoA  (cytosol)

2. Acetyl CoA C acyltransferase  dodecanoyl CoA
   Acetyl-CoA + Dodecanoyl CoA n C120CoA <=> 3-Oxotetradecanoyl-CoA + CoA  (cytosol)

3. Acyl CoA dehydrogenase  2 methylbutnoyl CoA, EC 1.3.99.2
   O2 + 2 2-Methylbutanoyl-CoA => 2 H2O + 2 Trans-2-Methylbut-2-enoyl-CoA  (cytosol)
   Genes: CZ674_RS10510 [WP_086992482_1] or CZ674_RS13755 [WP_086993113_1]

4. Acyl CoA dehydrogenase  decanoyl CoA, EC 1.1.1, 1.3.99.3
   NAD+ + Decanoyl CoA <=> Trans-Dec-2-enoyl-CoA + H+ + NADH  (cytosol)
   Genes: CZ674_RS13755 [WP_086993113_1]

5. Acyl CoA dehydrogenase  dodecanoyl CoA
   NAD+ + Dodecanoyl CoA n C120CoA <=> H+ + NADH + Trans Dodec 2 enoyl CoA  (cytosol)
   Genes: CZ674_RS13755 [WP_086993113_1]

6. B-ketoacyl synthetase (n-C14:0), EC 2.3.1.41
   Acetyl-CoA + 17 H+ + 6 Malonyl-CoA + 12 NADPH => 6 CO2 + 7 CoA + 5 H2O + 12 NADP+ + Tetradecanoate (n-C14:0)  (cytosol)
   Genes: WP_086990508.1 and CZ674_RS06855 [WP_086991769_1]

Subsystem: Lipids